Lipid IV(A) biosynthesis in Bacteroides acidifaciens

Class: Glycolipid biosynthesis. Proteins placed by automatic annotation (unreviewed entries).

Sub-pathway: lipid IV(A) from (3R)-3-hydroxytetradecanoyl-[acyl-carrier-protein] and UDP-N-acetyl-alpha-D-glucosamine
Step 2 of 6: UDP-3-O-acyl-N-acetylglucosamine deacetylase (EC 3.5.1.108); 3-hydroxyacyl-[acyl-carrier-protein] dehydratase (EC 4.2.1.59). Genes: lpxC (E5356_08960, A0A4S2ARX4)
  a UDP-3-O-[(3R)-3-hydroxyacyl]-N-acetyl-alpha-D-glucosamine + H2O = a UDP-3-O-[(3R)-3-hydroxyacyl]-alpha-D-glucosamine + acetate [RHEA:67816]
  a (3R)-hydroxyacyl-[ACP] = a (2E)-enoyl-[ACP] + H2O [RHEA:13097]
Step 6 of 6: tetraacyldisaccharide 4'-kinase (EC 2.7.1.130). Genes: lpxK (E5356_07765, A0A4S2AXM2)
  a lipid A disaccharide + ATP = a lipid IVA + ADP + H(+) [RHEA:67840]
